Organism: Punica granatum
Source: MapMan bin assignment (PLAZA 5.0)

Genes assigned to this bin (1):
- PGR004G0492

MapMan bin: Protein homeostasis > ubiquitin-proteasome system > N-degron pathways > Arg/N-degron pathway > N-terminal modification > Nt-asparagine amidase (NTAN)
Identifier: 19.2.1.2.1.4
Parent bin: Protein homeostasis > ubiquitin-proteasome system > N-degron pathways > Arg/N-degron pathway > N-terminal modification
